MapMan bin: RNA processing > RNA splicing > U6-associated LSm accessory ribonucleoprotein complex > LSm4 component
Species: Ostreococcus lucimarinus
Database: MapMan bin assignment (Mercator4 X4, Ensembl Plants 39)
Identifier: 16.4.3.4
Parent bin: RNA processing > RNA splicing > U6-associated LSm accessory ribonucleoprotein complex

Genes assigned to this bin (1):
- OSTLU_12601 (hypothetical protein)
